# Cell wall organisation > hemicellulose > heteromannan > modification and degradation

Organism: Brassica rapa
Source: MapMan bin assignment (PLAZA 5.0)

Cell wall organisation > hemicellulose > heteromannan > modification and degradation > mannan O-acetyltransferase (MOAT) (4):
- BraA09t35748Z
- BraA09t38378Z
- BraA03t14543Z
- BraA10t42333Z

Cell wall organisation > hemicellulose > heteromannan > modification and degradation > endo-beta-1,4-mannanase (9):
- BraA01t01905Z
- BraA01t04217Z
- BraA03t09389Z
- BraA03t12844Z
- BraA07t27799Z
- BraA07t29470Z
- BraA09t36644Z
- BraA09t41261Z
- BraA10t42383Z

Identifier: 21.2.3.2
Parent bin: Cell wall organisation > hemicellulose > heteromannan
Child terms with annotated genes: Cell wall organisation > hemicellulose > heteromannan > modification and degradation > mannan O-acetyltransferase (MOAT) (4); Cell wall organisation > hemicellulose > heteromannan > modification and degradation > endo-beta-1,4-mannanase (9)
